Organism: Jatropha curcas
Source: PlantRegMap (part 4 of 5)
Method: promoter scan with the factor's binding motif, no further support

Genes with the motif in their promoter, continued:
Jcr4S03553.20, Jcr4S00988.80, Jcr4U33942.10, Jcr4S04245.40, Jcr4S00539.30, Jcr4S06638.20, Jcr4S03818.40, Jcr4S09314.50, Jcr4S00027.240, Jcr4S03949.20, Jcr4S07200.20, Jcr4S01774.60, Jcr4S26574.30, Jcr4S00071.80, Jcr4S03814.20, Jcr4U29351.10, Jcr4S06576.10, Jcr4U31240.10, Jcr4S16305.20, Jcr4S04265.10, Jcr4S13456.10, Jcr4S03751.20, Jcr4S10361.10, Jcr4S11248.10, Jcr4S05011.30,
Jcr4S06350.20, Jcr4S03849.20, Jcr4S02687.20, Jcr4S11071.20, Jcr4S08021.10, Jcr4S06714.20, Jcr4S02657.40, Jcr4U38017.10, Jcr4S00161.120, Jcr4S00769.130, Jcr4S02000.20, Jcr4S00052.160, Jcr4S00027.210, Jcr4S00739.20, Jcr4S15605.10, Jcr4S00269.30, Jcr4S00306.110, Jcr4S02408.10, Jcr4S04409.10, Jcr4S00218.120, Jcr4S02183.10, Jcr4S16255.10, Jcr4S00171.120, Jcr4S03432.40, Jcr4S00631.80,
Jcr4S01823.50, Jcr4S03823.10, Jcr4S16660.30, Jcr4S02502.40, Jcr4S13959.10, Jcr4S00083.130, Jcr4S03530.30, Jcr4S00805.30, Jcr4S20632.20, Jcr4S00969.50, Jcr4S09864.10, Jcr4S19433.20, Jcr4S05298.10, Jcr4S13964.10, Jcr4S04149.70, Jcr4S22963.20, Jcr4S00809.60, Jcr4S03875.10, Jcr4U36896.10, Jcr4S02739.30, Jcr4S06343.10, Jcr4S02990.10, Jcr4S11436.30, Jcr4S26098.10, Jcr4S01175.30,
Jcr4U32182.20, Jcr4S01392.40, Jcr4S00797.10, Jcr4S12966.10, Jcr4U35833.20, Jcr4S00591.60, Jcr4S13438.10, Jcr4S02687.30, Jcr4S14330.10, Jcr4S06695.20, Jcr4S16261.10, Jcr4S07791.30, Jcr4S13797.10, Jcr4S02739.10, Jcr4S09675.20, Jcr4S13247.10, Jcr4S01810.40, Jcr4S06995.10, Jcr4S02057.40, Jcr4S10983.10, Jcr4S01650.70, Jcr4S00552.110, Jcr4S00049.270, Jcr4S02334.20, Jcr4S10804.10,
Jcr4S28239.10, Jcr4S03081.30, Jcr4S03300.10, Jcr4S03692.40, Jcr4S21982.10, Jcr4U29112.20, Jcr4S06252.10, Jcr4S26422.10, Jcr4S09261.20, Jcr4S01137.20, Jcr4S05896.30, Jcr4S12037.20, Jcr4S11549.20, Jcr4S00586.20, Jcr4S05493.20, Jcr4S00067.120, Jcr4S04325.50, Jcr4S02578.10, Jcr4S00120.60, Jcr4S16696.10, Jcr4S06556.10, Jcr4S00175.100, Jcr4U38918.10, Jcr4S12841.20, Jcr4S01115.20,
Jcr4S00295.40, Jcr4S13706.20, Jcr4S22613.10, Jcr4S00011.60, Jcr4S15678.10, Jcr4U31421.10, Jcr4S09282.20, Jcr4S09196.20, Jcr4S02642.70, Jcr4U32756.10, Jcr4S01340.10, Jcr4S00533.10, Jcr4S12463.10, Jcr4S03867.40, Jcr4S26954.10, Jcr4S01067.40, Jcr4S00891.90, Jcr4S05096.30, Jcr4S00618.10, Jcr4S02695.30, Jcr4S02596.30, Jcr4S05123.20, Jcr4S08310.10, Jcr4S02039.10, Jcr4S08312.20,
Jcr4S10328.10, Jcr4S01234.30, Jcr4S02266.20, Jcr4S07257.50, Jcr4S01936.70, Jcr4U30981.10, Jcr4S11140.20, Jcr4U36389.10, Jcr4U36330.10, Jcr4S01765.40, Jcr4S00129.60, Jcr4S01891.30, Jcr4S19777.20, Jcr4U30912.10, Jcr4S00321.30, Jcr4S00655.100, Jcr4S11767.20, Jcr4S20302.10, Jcr4S01131.30, Jcr4S13036.70, Jcr4S00090.90, Jcr4S01772.110, Jcr4S00156.20, Jcr4S09423.10, Jcr4S02129.60,
Jcr4S00356.60, Jcr4S01099.60, Jcr4S00467.40, Jcr4S08781.20, Jcr4S26484.10, Jcr4S02214.10, Jcr4S04351.20, Jcr4S00616.110, Jcr4S16387.20, Jcr4S23369.10, Jcr4S08683.20, Jcr4S00378.60, Jcr4S27442.10, Jcr4S00002.230, Jcr4S08884.10, Jcr4S16966.10, Jcr4S03484.10, Jcr4S01416.100, Jcr4S14267.20, Jcr4S04867.30, Jcr4S20378.20, Jcr4S17253.10, Jcr4S02549.20, Jcr4S15414.10, Jcr4S16973.10,
Jcr4S03092.40, Jcr4S28215.10, Jcr4S01707.10, Jcr4S00745.10, Jcr4S03993.20, Jcr4S00649.70, Jcr4S11828.10, Jcr4S08638.50, Jcr4S05645.50, Jcr4S07105.50, Jcr4S00377.10, Jcr4S06189.10, Jcr4S04090.30, Jcr4U35816.10, Jcr4S02094.30, Jcr4S09417.20, Jcr4S06127.10, Jcr4S04506.20, Jcr4S03909.20, Jcr4S26116.10, Jcr4S28581.10, Jcr4S05522.30, Jcr4S03841.30, Jcr4S12251.20, Jcr4S00066.30,
Jcr4S02619.20, Jcr4S22811.10, Jcr4S11773.30, Jcr4S03470.40, Jcr4S01690.70, Jcr4S00135.130, Jcr4S11922.10, Jcr4S04927.40, Jcr4S01310.80, Jcr4S17798.10, Jcr4S26699.10, Jcr4S19248.10, Jcr4S01094.30, Jcr4S16312.20, Jcr4S00075.160, Jcr4S02757.10, Jcr4S00010.20, Jcr4S03410.10, Jcr4S09637.10, Jcr4U34348.10, Jcr4S00312.70, Jcr4S00233.100, Jcr4S26373.10, Jcr4S00006.280, Jcr4S04412.20,
Jcr4S13836.10, Jcr4S16142.10, Jcr4S02105.50, Jcr4S09058.10, Jcr4S26902.10, Jcr4S00699.60, Jcr4S13027.10, Jcr4S04269.30, Jcr4S09596.10, Jcr4S00170.170, Jcr4S13811.20, Jcr4S21525.20, Jcr4S26071.10, Jcr4S00037.30, Jcr4S07453.20, Jcr4S00627.40, Jcr4S00147.70, Jcr4S17455.10, Jcr4S07907.10, Jcr4S03914.20, Jcr4S00408.60, Jcr4S17877.10, Jcr4S26247.10, Jcr4S00252.80, Jcr4S23455.10,
Jcr4S23363.10, Jcr4S05130.40, Jcr4S05342.40, Jcr4S27181.20, Jcr4S01106.60, Jcr4S00200.30, Jcr4S20348.40, Jcr4S00226.90, Jcr4S27563.20, Jcr4S01472.20, Jcr4S00137.160, Jcr4S02427.10, Jcr4S08646.10, Jcr4S05547.30, Jcr4S00080.110, Jcr4S02532.60, Jcr4S01250.30, Jcr4S05184.10, Jcr4S05997.10, Jcr4S21378.20, Jcr4S05980.40, Jcr4S01365.20, Jcr4S06874.10, Jcr4S03223.30, Jcr4S04307.30,
Jcr4S21452.20, Jcr4U30613.10, Jcr4U31033.20, Jcr4S00434.40, Jcr4S00785.10, Jcr4S12611.20, Jcr4S00011.180, Jcr4S14965.10, Jcr4S08558.10, Jcr4S00733.20, Jcr4S08060.10, Jcr4S10969.10, Jcr4S05161.30, Jcr4S00448.20, Jcr4S06332.20, Jcr4S13853.20, Jcr4S03725.10, Jcr4S04426.20, Jcr4S02868.10, Jcr4S09893.10, Jcr4S02607.20, Jcr4S03619.20, Jcr4S06790.20, Jcr4S02874.20, Jcr4S00528.50,
Jcr4S01139.30, Jcr4S06244.20, Jcr4S27261.10, Jcr4S02615.30, Jcr4S01160.20, Jcr4S00012.210, Jcr4S09487.50, Jcr4S00591.50, Jcr4S27409.10, Jcr4S19794.30, Jcr4S00017.100, Jcr4S00646.80, Jcr4S00781.20, Jcr4S00380.90, Jcr4S03659.50, Jcr4S09712.10, Jcr4S02226.50, Jcr4S02234.90, Jcr4S04719.10, Jcr4S11064.10, Jcr4S01996.50, Jcr4S05517.10, Jcr4S02226.40, Jcr4S00024.150, Jcr4S13299.10,
Jcr4S03068.10, Jcr4S02521.10, Jcr4S01984.30, Jcr4S00674.60, Jcr4S01541.40, Jcr4S08170.10, Jcr4S17294.10, Jcr4S00562.120, Jcr4S01486.10, Jcr4S00229.40, Jcr4S00123.10, Jcr4S00593.50, Jcr4S01221.60, Jcr4U34378.10, Jcr4S00957.30, Jcr4S08307.10, Jcr4S01404.40, Jcr4U31308.10, Jcr4S10964.20, Jcr4S26388.10, Jcr4S03885.70, Jcr4S01876.70, Jcr4S01374.20, Jcr4U35644.10, Jcr4S09319.20,
Jcr4S00161.20, Jcr4S04473.30, Jcr4S01213.10, Jcr4S22555.10, Jcr4S02007.40, Jcr4S03315.20, Jcr4S00978.10, Jcr4S00899.70, Jcr4S02269.10, Jcr4S18561.10, Jcr4S00420.10, Jcr4S02423.30, Jcr4S02191.20, Jcr4S02841.30, Jcr4S25922.20, Jcr4S03044.40, Jcr4S02256.30, Jcr4S06943.60, Jcr4S06053.10, Jcr4S08044.10, Jcr4S01111.70, Jcr4S07998.30, Jcr4S25931.20, Jcr4S14039.10, Jcr4S00888.10,
Jcr4S11890.30, Jcr4S00027.130, Jcr4S07954.20, Jcr4S00839.10, Jcr4U30964.10, Jcr4S04890.30, Jcr4S00008.300, Jcr4S01448.30, Jcr4S02615.10, Jcr4S06304.40, Jcr4S13961.10, Jcr4S28294.20, Jcr4S01406.50, Jcr4S11834.20, Jcr4S00049.170, Jcr4S04327.30, Jcr4S00008.130, Jcr4U33657.10, Jcr4S05621.30, Jcr4S06137.10, Jcr4S02205.20, Jcr4U30490.10, Jcr4S11167.20, Jcr4S06984.20, Jcr4S01741.40,
Jcr4S00750.30, Jcr4S01880.80, Jcr4S12966.20, Jcr4S00909.10, Jcr4S08733.10, Jcr4S18763.10, Jcr4U31954.10, Jcr4S01930.20, Jcr4S06208.30, Jcr4S23625.10, Jcr4S01772.50, Jcr4S04279.20, Jcr4S01486.20, Jcr4S01563.30, Jcr4S04422.10, Jcr4S03109.50, Jcr4S03882.50, Jcr4S22876.20, Jcr4S11433.20, Jcr4S18001.10, Jcr4S26044.10, Jcr4S09919.10, Jcr4S16891.10, Jcr4S05895.20, Jcr4S02144.10,
Jcr4S15291.20, Jcr4S13053.40, Jcr4S09777.30, Jcr4S01834.40, Jcr4S08552.30, Jcr4S00587.110, Jcr4S08082.20, Jcr4S05826.10, Jcr4S00117.180, Jcr4S00060.60, Jcr4S12237.10, Jcr4S10838.20, Jcr4U29024.10, Jcr4S00948.30, Jcr4S21331.20, Jcr4S07930.10, Jcr4S14346.20, Jcr4S00743.70, Jcr4S21961.10, Jcr4S03222.40, Jcr4S03342.40, Jcr4S01635.30, Jcr4S02129.30, Jcr4S11792.20, Jcr4S08922.40,
Jcr4S00504.110, Jcr4S09857.50, Jcr4S04221.20, Jcr4S00402.30, Jcr4S00398.80, Jcr4S00961.50, Jcr4S17995.10, Jcr4S06027.30, Jcr4S11232.10, Jcr4S00001.160, Jcr4S01849.10, Jcr4S11387.10, Jcr4U35545.10, Jcr4S08703.10, Jcr4S16884.20, Jcr4S15949.30, Jcr4S11684.10, Jcr4U29858.10, Jcr4S03243.10, Jcr4S04028.40, Jcr4S00513.60, Jcr4S04246.30, Jcr4S00865.20, Jcr4S03227.20, Jcr4S07116.20,
Jcr4S25072.10, Jcr4S16304.10, Jcr4S12748.10, Jcr4S08175.20, Jcr4S00075.50, Jcr4S00098.200, Jcr4S00653.40, Jcr4S23714.20, Jcr4S08579.20, Jcr4S26720.10, Jcr4S26024.10, Jcr4S08090.20, Jcr4S11677.20, Jcr4S24972.10, Jcr4S03443.20, Jcr4S01057.40, Jcr4S01623.10, Jcr4S04735.10, Jcr4S04446.30, Jcr4S03540.10, Jcr4S00409.150, Jcr4S00512.70, Jcr4S20097.10, Jcr4S00578.50, Jcr4S06441.10,
Jcr4S11364.20, Jcr4S07477.20, Jcr4S10212.10, Jcr4S14803.10, Jcr4S18696.10, Jcr4S21295.20, Jcr4S09756.80, Jcr4S00719.80, Jcr4S13518.10, Jcr4S04963.10, Jcr4S02905.20, Jcr4S06863.40, Jcr4U36604.10, Jcr4S02568.60, Jcr4S16070.30, Jcr4S06464.10, Jcr4S00538.70, Jcr4S13747.10, Jcr4S04117.10, Jcr4S08083.40, Jcr4S27328.10, Jcr4S04734.20, Jcr4S03148.20, Jcr4S00151.60, Jcr4S20416.20,
Jcr4S00013.20, Jcr4S13176.10, Jcr4S05441.10, Jcr4S00971.110, Jcr4S17138.20, Jcr4S01253.20, Jcr4S06653.40, Jcr4S14571.10, Jcr4S03704.30, Jcr4S02652.10, Jcr4S00574.80, Jcr4S09518.20, Jcr4S26745.10, Jcr4S28606.10, Jcr4S00642.30, Jcr4S01416.60, Jcr4S00108.230, Jcr4S09597.10, Jcr4S13376.50, Jcr4S04250.20, Jcr4S14954.10, Jcr4S00430.20, Jcr4U36184.10, Jcr4S13473.10, Jcr4S09702.10,
Jcr4S02843.140, Jcr4S05075.20, Jcr4S12079.20, Jcr4S13066.10, Jcr4S19691.10, Jcr4S00719.140, Jcr4S09530.10, Jcr4S20747.10, Jcr4S10193.10, Jcr4S00056.40, Jcr4S20368.10, Jcr4S05731.20, Jcr4S01563.20, Jcr4S02186.20, Jcr4S12635.10, Jcr4S00297.100, Jcr4U30239.10, Jcr4S05041.10, Jcr4S00101.80, Jcr4S05981.10, Jcr4S00381.10, Jcr4S02339.60, Jcr4S20904.20, Jcr4S00081.50, Jcr4S00002.390,
Jcr4S17317.10, Jcr4S27032.10, Jcr4S10170.10, Jcr4S20032.30, Jcr4S01730.60, Jcr4S22003.30, Jcr4S00674.20, Jcr4S11314.40, Jcr4S00910.40, Jcr4S00934.30, Jcr4S03000.60, Jcr4S06901.20, Jcr4S00937.60, Jcr4S00053.190, Jcr4S05767.10, Jcr4U34228.10, Jcr4S18284.10, Jcr4S09195.10, Jcr4S17244.30, Jcr4S12806.40, Jcr4S04732.50, Jcr4S11565.10, Jcr4S03258.20, Jcr4S25391.10, Jcr4S07015.30,
Jcr4S01679.50, Jcr4S05279.10, Jcr4S21105.10, Jcr4S00572.40, Jcr4S08507.10, Jcr4S03812.40, Jcr4S02014.30, Jcr4S10077.20, Jcr4S01124.80, Jcr4S00003.180, Jcr4S00024.70, Jcr4S18191.10, Jcr4S16912.10, Jcr4S15569.10, Jcr4S01685.20, Jcr4S26567.10, Jcr4S02348.40, Jcr4S00057.190, Jcr4S01748.40, Jcr4S00273.170, Jcr4S20478.10, Jcr4S01832.10, Jcr4S00126.120, Jcr4S15631.20, Jcr4S01092.30,
Jcr4S00291.110, Jcr4S05967.10, Jcr4S03779.60, Jcr4S00682.10, Jcr4S05012.30, Jcr4S02827.30, Jcr4S13976.20, Jcr4S03294.30, Jcr4S03105.20, Jcr4S21606.10, Jcr4S10202.10, Jcr4S07378.10, Jcr4S00323.20, Jcr4S09084.10, Jcr4S04323.20, Jcr4S04374.10, Jcr4S01616.50, Jcr4S03665.10, Jcr4S01866.100, Jcr4S01221.120, Jcr4S02764.10, Jcr4S26217.20, Jcr4U31229.10, Jcr4S00401.50, Jcr4S02791.10,
Jcr4S00704.60, Jcr4S02306.50, Jcr4S02645.30, Jcr4S03344.50, Jcr4U36045.20, Jcr4U29432.20, Jcr4S00435.80, Jcr4S24772.10, Jcr4S08435.20, Jcr4S16109.20, Jcr4S06944.20, Jcr4S01991.30, Jcr4S01232.30, Jcr4S23213.10, Jcr4S00114.110, Jcr4S22172.10, Jcr4S00065.80, Jcr4U28951.10, Jcr4S00850.40, Jcr4S16898.20, Jcr4S06097.30, Jcr4S19207.10, Jcr4S10762.40, Jcr4S27100.20, Jcr4S19399.20,
Jcr4S08228.10, Jcr4S00562.90, Jcr4U32772.10, Jcr4S01102.50, Jcr4S18882.10, Jcr4S17769.20, Jcr4S00313.10, Jcr4S02568.20, Jcr4S07347.20, Jcr4S03146.130, Jcr4S05387.10, Jcr4S05335.10, Jcr4S08189.10, Jcr4S07799.20, Jcr4S01980.10, Jcr4S01236.50, Jcr4S00583.60, Jcr4S02505.30, Jcr4S11744.10, Jcr4S23737.10, Jcr4S17057.20, Jcr4S24784.10, Jcr4S03656.30, Jcr4S00880.60, Jcr4S00542.80,
Jcr4S16727.10, Jcr4S13297.20, Jcr4S00004.330, Jcr4S14952.10, Jcr4S00785.130, Jcr4S05175.10, Jcr4S01222.40, Jcr4S05521.10, Jcr4S11743.10, Jcr4S04368.30, Jcr4S17018.10, Jcr4S11596.10, Jcr4S01658.20, Jcr4S00691.20, Jcr4S19698.10, Jcr4S04362.40, Jcr4S01104.10, Jcr4S16118.20, Jcr4S01283.10, Jcr4S04571.50, Jcr4S04128.20, Jcr4S03991.20, Jcr4S03692.70, Jcr4S02147.50, Jcr4S04791.10,
Jcr4S05033.20, Jcr4S00022.290, Jcr4U31370.20, Jcr4S01199.40, Jcr4S02336.20, Jcr4S13346.10, Jcr4S07213.30, Jcr4U30216.10, Jcr4S22412.10, Jcr4S02162.10, Jcr4S23844.20, Jcr4S01608.20, Jcr4U30736.10, Jcr4S17095.10, Jcr4S00928.20, Jcr4U30584.10, Jcr4S00033.30, Jcr4S02245.20, Jcr4S21293.10, Jcr4S01975.20, Jcr4S00625.20, Jcr4S01429.30, Jcr4S07914.10, Jcr4S09267.20, Jcr4S00226.80,
Jcr4U31021.50, Jcr4S00287.90, Jcr4S08652.10, Jcr4S17780.20, Jcr4S22017.20, Jcr4S18076.10, Jcr4S08803.30, Jcr4S00300.40, Jcr4S00256.160, Jcr4S06276.10, Jcr4S06017.20, Jcr4S00065.60, Jcr4S04546.10, Jcr4S12806.50, Jcr4U35879.10, Jcr4S05357.10, Jcr4S25926.10, Jcr4S07006.20, Jcr4S16873.10, Jcr4S02190.60, Jcr4S00233.120, Jcr4S07410.10, Jcr4S03681.40, Jcr4S13516.30, Jcr4S03586.20,
Jcr4S00074.60, Jcr4S01420.80, Jcr4S09494.20, Jcr4S05940.40, Jcr4U37579.10, Jcr4S03396.10, Jcr4S18537.10, Jcr4S04975.10, Jcr4S23207.10, Jcr4S06064.10, Jcr4S01362.60, Jcr4S11002.10, Jcr4S00664.60, Jcr4S07854.40, Jcr4U30141.10, Jcr4U35366.10, Jcr4S06566.30, Jcr4S07154.10, Jcr4S01496.70, Jcr4S03271.40, Jcr4S00092.70, Jcr4S00800.30, Jcr4S14076.10, Jcr4S09779.20, Jcr4S00021.360,
Jcr4S09407.20, Jcr4S02464.40, Jcr4S21380.10, Jcr4S21352.10, Jcr4S02151.40, Jcr4S12077.10, Jcr4S00379.150, Jcr4S26092.20, Jcr4S23716.10, Jcr4U38785.10, Jcr4S26531.20, Jcr4S07979.10, Jcr4S04650.40, Jcr4S04602.10, Jcr4S04043.10, Jcr4S15402.20, Jcr4S10232.10, Jcr4U32077.10, Jcr4S19828.10, Jcr4S02169.40, Jcr4S00880.90, Jcr4S20969.20, Jcr4S01110.40, Jcr4S02580.10, Jcr4U29433.10,
Jcr4S26211.20, Jcr4S00603.10, Jcr4S01654.20, Jcr4S08694.10, Jcr4S05359.10, Jcr4S01402.30, Jcr4S00008.210, Jcr4U29564.10, Jcr4S11114.10, Jcr4S00164.10, Jcr4S08575.10, Jcr4S00691.30, Jcr4S05336.40, Jcr4S02326.30, Jcr4S26380.10, Jcr4U32235.30, Jcr4S07304.10, Jcr4S15597.20, Jcr4S03536.10, Jcr4S00628.110, Jcr4S13405.30, Jcr4S02352.20, Jcr4S11824.30, Jcr4S07723.20, Jcr4S20464.20,
Jcr4S11097.10, Jcr4S14721.10, Jcr4S02625.10, Jcr4U38315.10, Jcr4S05212.10, Jcr4S11813.20, Jcr4S00232.110, Jcr4U35642.10, Jcr4S15866.30, Jcr4S20075.10, Jcr4S00520.130, Jcr4S06956.20, Jcr4S03140.60, Jcr4S09697.30, Jcr4S14671.20, Jcr4S18192.20, Jcr4S17611.10, Jcr4S28627.10, Jcr4S05589.30, Jcr4S01386.80, Jcr4S00159.60, Jcr4S19834.10, Jcr4U30166.10, Jcr4S15061.10, Jcr4S16470.10,
Jcr4S09123.10, Jcr4S04660.10, Jcr4U33613.10, Jcr4S27783.10, Jcr4S27669.30, Jcr4S06338.30, Jcr4S08694.20, Jcr4S06243.20, Jcr4S00785.110, Jcr4S06297.20, Jcr4S03945.40, Jcr4S07328.10, Jcr4S02023.30, Jcr4S14729.20, Jcr4S01642.20, Jcr4S09742.30, Jcr4S03605.120, Jcr4S02399.20, Jcr4S00240.120, Jcr4S02058.30, Jcr4S03345.40, Jcr4S09210.30, Jcr4S00782.100, Jcr4S21323.10, Jcr4U35696.10,
Jcr4S05255.60, Jcr4S15929.10, Jcr4S09605.10, Jcr4S06539.20, Jcr4S00651.10, Jcr4S07634.10, Jcr4S01769.20, Jcr4S04019.30, Jcr4S00400.10, Jcr4U31256.10, Jcr4S04387.10, Jcr4S13719.50, Jcr4S02330.30, Jcr4S14624.10, Jcr4U30974.20, Jcr4S19448.10, Jcr4S03117.20, Jcr4S00219.20, Jcr4S20916.30, Jcr4S01101.10, Jcr4S00731.20, Jcr4S13446.40, Jcr4S05443.10, Jcr4S20035.10, Jcr4S00982.80,
Jcr4S00003.50, Jcr4S00585.10, Jcr4S01759.10, Jcr4S03733.30, Jcr4S05501.20, Jcr4S07321.10, Jcr4U31885.10, Jcr4S16797.10, Jcr4S00042.50, Jcr4S01168.30, Jcr4S00136.70, Jcr4S06094.20, Jcr4S01986.30, Jcr4S09117.10, Jcr4S17183.10, Jcr4S16009.20, Jcr4S14993.10, Jcr4S10499.10, Jcr4S21221.10, Jcr4S15706.10, Jcr4S15111.10, Jcr4S05874.30, Jcr4S01346.10, Jcr4S09412.10, Jcr4S04707.20,
Jcr4S01883.30, Jcr4U31904.10, Jcr4S04730.20, Jcr4S17138.10, Jcr4S01510.50, Jcr4S28534.10, Jcr4S22592.10, Jcr4S04970.10, Jcr4S07516.10, Jcr4S00560.20, Jcr4S28265.10, Jcr4S14219.10, Jcr4U31545.10, Jcr4S00596.40, Jcr4S02478.30, Jcr4S27271.10, Jcr4S15830.40, Jcr4S00366.80, Jcr4U36858.10, Jcr4S20134.30, Jcr4S21190.10, Jcr4S04785.20, Jcr4S00724.110, Jcr4S00275.30, Jcr4S13891.10,
Jcr4S25268.10, Jcr4S21248.10, Jcr4S03508.10, Jcr4S07677.20, Jcr4U34300.10, Jcr4U30967.10, Jcr4U30877.10, Jcr4S18330.10, Jcr4S00906.40, Jcr4S00013.220, Jcr4S03432.20, Jcr4S02031.30, Jcr4S09365.10, Jcr4S26609.10, Jcr4S14301.30, Jcr4S10139.10, Jcr4S16537.20, Jcr4S12358.10, Jcr4S09189.10, Jcr4S01363.70, Jcr4S05484.20, Jcr4S00579.60, Jcr4S03926.20, Jcr4S00037.220, Jcr4S03231.20,
Jcr4S26491.30, Jcr4S00067.140, Jcr4S06581.10, Jcr4S01535.60, Jcr4S11092.20, Jcr4S21241.10, Jcr4S00260.10, Jcr4U38142.10, Jcr4U29194.30, Jcr4U32292.20, Jcr4S03822.40, Jcr4S04311.10, Jcr4S16199.10, Jcr4S11856.10, Jcr4S08854.30, Jcr4S00332.70, Jcr4S05308.30, Jcr4U38844.10, Jcr4S09021.10, Jcr4S06911.30, Jcr4S00717.40, Jcr4S09931.20, Jcr4S04617.30, Jcr4S00280.20, Jcr4S05232.10,
Jcr4S04821.10, Jcr4U31398.20, Jcr4S10902.10, Jcr4S09576.30, Jcr4S07414.10, Jcr4S13171.20, Jcr4S11221.10, Jcr4S01256.30, Jcr4S08107.10, Jcr4S00880.100, Jcr4S01644.40, Jcr4S03396.20, Jcr4S01244.20, Jcr4S02433.80, Jcr4S00654.30, Jcr4S00377.90, Jcr4S01696.10, Jcr4S28263.10, Jcr4S00138.100, Jcr4U31029.20, Jcr4S03195.10, Jcr4S00360.10, Jcr4U31319.20, Jcr4S10312.10, Jcr4S11139.10,
Jcr4S07002.10, Jcr4S16194.20, Jcr4S07726.30, Jcr4S00501.70, Jcr4S26164.30, Jcr4U35706.10, Jcr4S20440.10, Jcr4S03356.50, Jcr4S23743.10, Jcr4S03921.10, Jcr4S03522.10, Jcr4S02576.10, Jcr4S01718.50, Jcr4S14524.10, Jcr4U30279.10, Jcr4S05835.10, Jcr4S02550.10, Jcr4S01608.30, Jcr4S26180.10, Jcr4S00154.110, Jcr4S01066.10, Jcr4S00047.50, Jcr4S15696.10, Jcr4S07276.20, Jcr4S03563.50,
Jcr4S00483.40, Jcr4S00721.110, Jcr4S00619.60, Jcr4S00115.240, Jcr4S01704.60, Jcr4S17422.20, Jcr4S01213.50, Jcr4S04746.10, Jcr4S00957.50, Jcr4S00602.140, Jcr4S10305.10, Jcr4S00852.70, Jcr4S08584.10, Jcr4S03288.30, Jcr4S00385.130, Jcr4U32075.10, Jcr4S02818.10, Jcr4S13323.40, Jcr4S00795.110, Jcr4S05780.20, Jcr4S00101.170, Jcr4S03417.30, Jcr4S00344.50, Jcr4S03334.30, Jcr4S00831.10,
Jcr4S02181.10, Jcr4S00655.80, Jcr4S01584.30, Jcr4S03093.30, Jcr4S16662.10, Jcr4S02454.30, Jcr4S26862.10, Jcr4S00842.30, Jcr4S05234.10, Jcr4S01923.40, Jcr4S06434.10, Jcr4S01724.20, Jcr4S09254.10, Jcr4S17562.10, Jcr4S25260.10, Jcr4S01650.110, Jcr4S22684.10, Jcr4S07493.10, Jcr4S08738.10, Jcr4S17802.10, Jcr4S06488.20, Jcr4S00516.100, Jcr4S09884.10, Jcr4S11772.10, Jcr4S01936.40,
Jcr4S00025.60, Jcr4S01265.50, Jcr4S01650.120, Jcr4S02701.10, Jcr4S00752.130, Jcr4S09139.10, Jcr4S00084.140, Jcr4S02696.10, Jcr4S00005.290, Jcr4S04745.20, Jcr4S10814.30, Jcr4S26415.10, Jcr4U35540.10, Jcr4S05241.10, Jcr4S12981.10, Jcr4S00424.90, Jcr4S02286.50, Jcr4S03757.20, Jcr4S00842.50, Jcr4S03082.20, Jcr4S12543.10, Jcr4S10570.10, Jcr4S10537.10, Jcr4S02910.10, Jcr4S10019.10,
Jcr4S01101.90, Jcr4S15015.10, Jcr4S10941.30, Jcr4S16710.10, Jcr4S04428.10, Jcr4S01204.50, Jcr4U31087.20, Jcr4S02768.30, Jcr4S00612.10, Jcr4S12849.20, Jcr4S09323.20, Jcr4U37213.10, Jcr4S02239.40, Jcr4S24221.10, Jcr4S07864.30, Jcr4S15564.10, Jcr4S24719.20, Jcr4S00537.20, Jcr4S02733.10, Jcr4S14958.10, Jcr4U38103.10, Jcr4S09500.10, Jcr4S06478.30, Jcr4S06982.10, Jcr4S01779.20,
Jcr4S26989.20, Jcr4S00567.40, Jcr4S10456.30, Jcr4S02742.20, Jcr4S14744.10, Jcr4S07307.10, Jcr4S00003.40, Jcr4S08840.10, Jcr4S08835.10, Jcr4S03069.20, Jcr4S00079.80, Jcr4S00782.30, Jcr4S00346.80, Jcr4S00149.20, Jcr4S00675.20, Jcr4S00513.30, Jcr4S07644.10, Jcr4S02073.10, Jcr4S09630.60, Jcr4S06440.10, Jcr4S02638.10, Jcr4S06901.30, Jcr4S07057.10, Jcr4S10821.20, Jcr4S02741.50,
Jcr4S12869.10, Jcr4S00784.10, Jcr4S00101.40, Jcr4S02884.30, Jcr4U35910.10, Jcr4U31116.10, Jcr4S13069.10, Jcr4S21012.10, Jcr4S01431.60, Jcr4S10372.10, Jcr4S01317.50, Jcr4U36914.10, Jcr4S09574.10, Jcr4S15630.10, Jcr4S07274.10, Jcr4S00343.100, Jcr4S03157.30, Jcr4S03959.40, Jcr4S01930.60, Jcr4S01225.50, Jcr4S20509.20, Jcr4S01682.40, Jcr4S00379.20, Jcr4S00028.190, Jcr4S05229.10,
Jcr4S01422.50, Jcr4S00217.30, Jcr4S25492.10, Jcr4U32279.10, Jcr4S22592.20, Jcr4S00013.70, Jcr4S27066.10, Jcr4S00451.10, Jcr4S09370.10, Jcr4S09172.10, Jcr4S00017.200, Jcr4S14599.10, Jcr4S16279.20, Jcr4S20586.10, Jcr4S14095.10, Jcr4S19705.10, Jcr4S00373.20, Jcr4S07580.10, Jcr4S21480.20, Jcr4S07968.20, Jcr4S01180.60, Jcr4S10246.10, Jcr4S00272.20, Jcr4S00613.10, Jcr4S00049.190,
Jcr4S01197.30, Jcr4S26822.10, Jcr4S00720.60, Jcr4S20647.10, Jcr4S03262.60, Jcr4S12247.30, Jcr4S08630.10, Jcr4S01456.20, Jcr4S07780.10, Jcr4S01146.60, Jcr4S00089.150, Jcr4S02074.40, Jcr4S02951.20, Jcr4S11405.40, Jcr4S00636.20, Jcr4S07082.20, Jcr4S13051.10, Jcr4S01054.60, Jcr4S02541.90, Jcr4S00722.60, Jcr4S21094.10, Jcr4S03892.50, Jcr4S01766.70, Jcr4S14672.10, Jcr4U33632.10,
Jcr4S00083.150, Jcr4S01221.10, Jcr4S02637.20, Jcr4S05471.40, Jcr4S00769.50, Jcr4S04071.10, Jcr4S15439.10, Jcr4S16491.10, Jcr4S11772.30, Jcr4S02349.40, Jcr4S02212.30, Jcr4S01427.10, Jcr4S01922.20, Jcr4S00139.100, Jcr4S06260.10, Jcr4S09680.10, Jcr4S17499.10, Jcr4U31333.20, Jcr4S03190.50, Jcr4S00466.60, Jcr4S00004.360, Jcr4S07071.30, Jcr4S02357.50, Jcr4S09246.10, Jcr4S05117.20,
Jcr4S01028.30, Jcr4S04631.10, Jcr4S08427.10, Jcr4S07574.20, Jcr4S03913.30, Jcr4U32142.10, Jcr4S07765.10, Jcr4S08091.20, Jcr4U29976.10, Jcr4S22740.10, Jcr4S00395.120, Jcr4S00051.120, Jcr4S01070.70, Jcr4S00563.90, Jcr4S26539.20, Jcr4S13098.30, Jcr4S01641.30, Jcr4S16648.20, Jcr4S07955.20, Jcr4S28493.10, Jcr4S04047.10, Jcr4S00216.10, Jcr4S17775.10, Jcr4S01122.10, Jcr4S05678.20,
Jcr4S01603.10, Jcr4S06077.10, Jcr4S00241.70, Jcr4S12650.20, Jcr4S00536.30, Jcr4U32769.10, Jcr4S22569.10, Jcr4S20134.10, Jcr4S05426.30, Jcr4S06653.10, Jcr4S27360.10, Jcr4S11388.10, Jcr4S01651.40, Jcr4S01447.60, Jcr4S00014.140, Jcr4S00363.130, Jcr4S26247.30, Jcr4S02145.20, Jcr4S10737.10, Jcr4S00213.50, Jcr4S03605.90, Jcr4S03234.10, Jcr4S00021.210, Jcr4S00137.180, Jcr4S04528.30,
Jcr4S15771.10, Jcr4S28240.10, Jcr4S10924.10, Jcr4U35119.10, Jcr4S00173.60, Jcr4S00208.130, Jcr4S02314.40, Jcr4S02459.10, Jcr4S01284.30, Jcr4S01266.60, Jcr4S00269.160, Jcr4S00259.100, Jcr4S00631.70, Jcr4S07172.30, Jcr4S07860.20, Jcr4S26815.10, Jcr4S01556.80, Jcr4S00360.40, Jcr4S09462.20, Jcr4U36868.10, Jcr4S02949.10, Jcr4S02603.10, Jcr4S11890.10, Jcr4S00233.70, Jcr4S13802.10,
Jcr4S02178.10, Jcr4S19177.10, Jcr4S19173.10, Jcr4S15391.10, Jcr4S28367.20, Jcr4S01195.100, Jcr4S23020.10, Jcr4S08854.20, Jcr4S04736.10, Jcr4S00851.90, Jcr4S00244.80, Jcr4S09846.10, Jcr4S17222.30, Jcr4S02733.20, Jcr4S14670.10, Jcr4S04743.10, Jcr4S01327.10, Jcr4S00153.80, Jcr4U30810.10, Jcr4S02652.70, Jcr4S00031.10, Jcr4S15357.10, Jcr4S11252.10, Jcr4S02041.30, Jcr4S03156.10,
Jcr4S01045.40, Jcr4S01567.40, Jcr4S28102.10, Jcr4S01432.10, Jcr4S05757.10, Jcr4S11609.10, Jcr4S21408.10, Jcr4S00256.60, Jcr4S10696.10, Jcr4U29620.20, Jcr4S07600.20, Jcr4S02157.40, Jcr4S19224.10, Jcr4S19312.10, Jcr4S07154.30, Jcr4S09446.10, Jcr4S25112.10, Jcr4S16245.10, Jcr4S06459.10, Jcr4S06100.10, Jcr4S14014.10, Jcr4S11878.20, Jcr4S02283.60, Jcr4S27133.10, Jcr4S07828.40,
Jcr4S04316.10, Jcr4S10169.10, Jcr4S01519.90, Jcr4S04530.10, Jcr4S01288.40, Jcr4S00071.210, Jcr4S01925.30, Jcr4S05066.20, Jcr4S01285.140, Jcr4S02426.40, Jcr4S05852.10, Jcr4S13077.20, Jcr4S13688.30, Jcr4S24764.10, Jcr4S01786.50, Jcr4U36679.10, Jcr4S00004.280, Jcr4U34092.10, Jcr4S00141.190, Jcr4S07397.10, Jcr4S10185.10, Jcr4S24701.10, Jcr4S10204.10, Jcr4S01426.90, Jcr4S04913.50,
Jcr4U37553.10, Jcr4S02521.40, Jcr4S01421.10, Jcr4S27046.20, Jcr4S23852.10, Jcr4S01287.10, Jcr4S02339.10, Jcr4S05083.20, Jcr4S16512.10, Jcr4S03746.20, Jcr4S00408.20, Jcr4S00002.300, Jcr4S06740.20, Jcr4S05601.10, Jcr4S02493.10, Jcr4S00370.30, Jcr4S24062.10, Jcr4S05546.10, Jcr4S00953.30, Jcr4S04549.20, Jcr4S00488.60, Jcr4U30932.10, Jcr4S16414.10, Jcr4S02269.60, Jcr4S00575.50,
Jcr4S13394.30, Jcr4S05948.10, Jcr4S00521.10, Jcr4S00113.80, Jcr4S00846.60, Jcr4S10426.20, Jcr4S03238.10, Jcr4S01879.20, Jcr4S06258.60, Jcr4S02821.20, Jcr4S00051.60, Jcr4S02776.20, Jcr4S06312.40, Jcr4S00007.210, Jcr4S01243.20, Jcr4S08897.20, Jcr4S01395.10, Jcr4S07031.30, Jcr4S01602.20, Jcr4S12978.10, Jcr4S04898.10, Jcr4U29916.20, Jcr4S00769.90, Jcr4S00621.10, Jcr4S04516.30,
Jcr4S04591.40, Jcr4S02603.40, Jcr4S04466.10, Jcr4S00405.110, Jcr4S25476.10, Jcr4S08169.10, Jcr4S27940.10, Jcr4S04853.10, Jcr4S01168.90, Jcr4S01514.10, Jcr4S00126.180, Jcr4S04926.30, Jcr4S27020.10, Jcr4S27724.10, Jcr4S06246.20, Jcr4S08567.10, Jcr4S14092.40, Jcr4S03010.30, Jcr4S09084.20, Jcr4S04156.10, Jcr4S04779.80, Jcr4S09162.10, Jcr4S09496.10, Jcr4S00208.300, Jcr4S00021.170,
Jcr4S03384.30, Jcr4S28558.20, Jcr4S00583.70, Jcr4U36142.10, Jcr4S02486.70, Jcr4S04262.20, Jcr4S00258.50, Jcr4S01308.10, Jcr4S27090.30, Jcr4S00528.100, Jcr4S01993.20, Jcr4S03084.40, Jcr4S00208.140, Jcr4S00236.30, Jcr4S01164.30, Jcr4U34386.10, Jcr4S03093.10, Jcr4U36763.10, Jcr4S14013.60, Jcr4S24113.10, Jcr4S05455.10, Jcr4S26254.10, Jcr4S00285.60, Jcr4S00877.10, Jcr4S00065.240,
Jcr4S06012.20, Jcr4S08292.40, Jcr4S16751.20, Jcr4S03985.10, Jcr4S02338.100, Jcr4S19622.10, Jcr4S01093.20, Jcr4S05020.10, Jcr4S00855.80, Jcr4S03585.30, Jcr4S00787.20, Jcr4S13644.10, Jcr4S01910.10, Jcr4S07738.30, Jcr4S01933.10, Jcr4S00633.10, Jcr4S02202.10, Jcr4S01538.60, Jcr4S28410.10, Jcr4S11424.10, Jcr4S04705.50, Jcr4S05049.30, Jcr4S12878.10, Jcr4S07994.20, Jcr4S10049.10,
Jcr4S19588.10, Jcr4S02632.20, Jcr4S24641.10, Jcr4S00539.40, Jcr4S10673.30, Jcr4S13936.10, Jcr4S10519.50, Jcr4S06887.20, Jcr4S01662.20, Jcr4S04228.20, Jcr4U31059.10, Jcr4S05547.40, Jcr4S01989.10, Jcr4S04196.20, Jcr4S05159.20, Jcr4S06409.10, Jcr4S21431.10, Jcr4S21500.30, Jcr4S14684.10, Jcr4U29831.10, Jcr4S03851.40, Jcr4U29023.20, Jcr4S25775.20, Jcr4S11762.10, Jcr4U31636.10,
Jcr4S00566.30, Jcr4S19477.10, Jcr4S00745.30, Jcr4S02232.10, Jcr4S04087.10, Jcr4S00961.10, Jcr4S03604.20, Jcr4S00472.80, Jcr4S00435.70, Jcr4S00828.90, Jcr4S01683.60, Jcr4S07402.10, Jcr4S07315.10, Jcr4S02990.30, Jcr4S04717.60, Jcr4S00911.30, Jcr4S02375.20, Jcr4S00421.10, Jcr4S00228.40, Jcr4S04880.10, Jcr4S03834.20, Jcr4S03896.20, Jcr4S01886.40, Jcr4S11633.10, Jcr4S02125.30,
Jcr4S21031.10, Jcr4S02024.60, Jcr4S06910.10, Jcr4S20461.20, Jcr4S05148.10, Jcr4S02999.40, Jcr4U38210.10, Jcr4S09749.20, Jcr4S18602.10, Jcr4S05050.30, Jcr4S00158.130, Jcr4S00410.60, Jcr4S00131.90, Jcr4S20677.10, Jcr4S06305.20, Jcr4S07322.20, Jcr4S00605.40, Jcr4S11517.30, Jcr4S00717.30, Jcr4S05709.40, Jcr4S02569.30, Jcr4S09385.10, Jcr4S02185.60, Jcr4S04253.10, Jcr4S15118.10,
Jcr4S01027.10, Jcr4S08626.10, Jcr4S15364.10, Jcr4S00363.120, Jcr4S15934.10, Jcr4S15596.40, Jcr4S15425.10, Jcr4S05451.40, Jcr4S00184.30, Jcr4S06897.10, Jcr4S00419.10, Jcr4S28554.20, Jcr4S06788.20, Jcr4S01260.20, Jcr4S00234.90, Jcr4S01012.10, Jcr4S01067.50, Jcr4S03138.20, Jcr4S02698.10, Jcr4S15738.10, Jcr4S12690.10, Jcr4S00432.10, Jcr4S19755.10, Jcr4S23580.10, Jcr4S11032.10,
Jcr4S02294.50, Jcr4S00529.10, Jcr4S00865.70, Jcr4S16645.10, Jcr4S06485.10, Jcr4S00605.60, Jcr4S01771.20, Jcr4S20399.10, Jcr4S26513.10, Jcr4U31078.10, Jcr4S13139.10, Jcr4S01302.20, Jcr4S00197.100, Jcr4S07056.60, Jcr4S00998.20, Jcr4S05761.10, Jcr4S05744.30, Jcr4S02742.10, Jcr4S00164.20, Jcr4S08406.10, Jcr4S03262.30, Jcr4S12633.30, Jcr4S00816.110, Jcr4S04409.40, Jcr4S18775.10,
Jcr4S00096.210, Jcr4S00293.90, Jcr4U30370.10, Jcr4U29921.20, Jcr4S00529.110, Jcr4U32690.10, Jcr4U31114.10, Jcr4S01181.20, Jcr4S02337.10, Jcr4S06073.30, Jcr4S08000.20, Jcr4S08825.30, Jcr4S13584.10, Jcr4S08545.20, Jcr4S01291.70, Jcr4S16560.10, Jcr4S03712.10, Jcr4S24598.20, Jcr4S00174.10, Jcr4S00238.110, Jcr4S02106.60, Jcr4S15865.10, Jcr4S00446.100, Jcr4S09088.10, Jcr4S04277.30,
Jcr4S05310.40, Jcr4U30989.30, Jcr4S02513.50, Jcr4S00217.80, Jcr4S02542.60, Jcr4S01888.30, Jcr4S01932.20, Jcr4S03609.10, Jcr4S08673.10, Jcr4S00672.20, Jcr4S16484.30, Jcr4S13610.20, Jcr4U33370.10, Jcr4S02244.70, Jcr4S00035.50, Jcr4S02300.20, Jcr4S00456.110, Jcr4U37937.10, Jcr4S02541.40, Jcr4S18142.10, Jcr4S00679.110, Jcr4S20820.10, Jcr4S07048.20, Jcr4U33172.10, Jcr4S20484.10,
Jcr4U34143.10, Jcr4S03895.50, Jcr4S16099.20, Jcr4S05017.10, Jcr4S02867.50, Jcr4S09940.10, Jcr4S00071.50, Jcr4S01855.10, Jcr4S00376.80, Jcr4S04783.30, Jcr4S00148.30, Jcr4S19014.10, Jcr4S00158.120, Jcr4S08208.10, Jcr4S00803.20, Jcr4S15922.30, Jcr4S14437.10, Jcr4S00651.110, Jcr4S19458.10, Jcr4S15956.10, Jcr4S01965.10, Jcr4S03456.70, Jcr4S05416.20, Jcr4S01279.30, Jcr4U35640.10,
Jcr4S00044.50, Jcr4S16566.20, Jcr4S00855.50, Jcr4S00958.40, Jcr4S08140.10, Jcr4S03233.40, Jcr4S02873.20, Jcr4S08214.10, Jcr4S00602.120, Jcr4S05323.10, Jcr4S28333.10, Jcr4S07589.20, Jcr4S01569.120, Jcr4S04262.50, Jcr4S00385.10, Jcr4S11387.20, Jcr4S07176.10, Jcr4S00303.10, Jcr4S26118.10, Jcr4S26941.20, Jcr4S05718.20, Jcr4S21054.10, Jcr4S02530.20, Jcr4S00768.70, Jcr4S03534.50,
Jcr4S13916.40, Jcr4S03274.20, Jcr4S09321.30, Jcr4S10556.10, Jcr4S00159.30, Jcr4S16208.10, Jcr4S01428.70, Jcr4S25854.30, Jcr4S00154.20, Jcr4S16124.30, Jcr4S01284.40, Jcr4S01805.40, Jcr4S01524.30, Jcr4S04391.30, Jcr4S17845.10, Jcr4S17586.10, Jcr4S05630.10, Jcr4S06334.10, Jcr4S05819.10, Jcr4S00327.60, Jcr4S01012.50, Jcr4S00175.110, Jcr4S28536.30, Jcr4S00190.130, Jcr4S04110.50,
Jcr4S04367.30, Jcr4S11509.30, Jcr4S01779.30, Jcr4S03391.30, Jcr4U36382.10, Jcr4S01866.30, Jcr4S26408.20, Jcr4S22649.10, Jcr4S18806.10, Jcr4S01510.90, Jcr4S05770.40, Jcr4S20522.10, Jcr4S06978.20, Jcr4S00275.90, Jcr4S28221.10, Jcr4S04938.30, Jcr4S04439.20, Jcr4S11951.20, Jcr4S09740.70, Jcr4S00307.80, Jcr4S00094.160, Jcr4S00328.30, Jcr4U29547.10, Jcr4S03882.40, Jcr4S00103.90,
Jcr4S04635.60, Jcr4S05030.40, Jcr4U37958.10, Jcr4S20788.20, Jcr4S14051.10, Jcr4S08091.10, Jcr4S04985.40, Jcr4S02650.60, Jcr4U34062.10, Jcr4S02662.20, Jcr4S05930.20, Jcr4S01223.60, Jcr4S00578.30, Jcr4U29912.10, Jcr4S26910.10, Jcr4S03616.20, Jcr4U38416.20, Jcr4S00167.150, Jcr4S07492.10, Jcr4S01270.90, Jcr4S21964.10, Jcr4S00167.140, Jcr4S01017.30, Jcr4S12755.10, Jcr4S00070.90,
Jcr4S15203.10, Jcr4S01538.50, Jcr4S00326.80, Jcr4S00475.10, Jcr4S00842.80, Jcr4S06637.20, Jcr4S00332.30, Jcr4S00435.30, Jcr4S06285.10, Jcr4S16695.10, Jcr4S02405.40, Jcr4S00332.10, Jcr4U28688.10, Jcr4S02621.60, Jcr4S07701.30, Jcr4S12959.20, Jcr4S00202.10, Jcr4S15261.10, Jcr4S19973.10, Jcr4S11683.10, Jcr4S00740.20, Jcr4U32522.10, Jcr4S00851.50, Jcr4S07170.30, Jcr4S09394.10,
Jcr4S07038.20, Jcr4S00374.50, Jcr4S28163.10, Jcr4S02985.60, Jcr4S00057.270, Jcr4S00914.50, Jcr4S00307.30, Jcr4S22818.10, Jcr4S11803.10, Jcr4S00459.60, Jcr4S18160.10, Jcr4S13179.30, Jcr4S25050.10, Jcr4S00712.150, Jcr4U37189.10, Jcr4S01019.30, Jcr4S04830.30, Jcr4S12369.10, Jcr4S04800.40, Jcr4S27507.10, Jcr4S14361.10, Jcr4S01286.20, Jcr4S01070.100, Jcr4S00271.60, Jcr4S00496.50,
Jcr4S00500.40, Jcr4S13163.50, Jcr4S04146.30, Jcr4S09312.10, Jcr4S23324.10, Jcr4S07877.10, Jcr4S09438.20, Jcr4S04564.10, Jcr4S02915.10, Jcr4U34820.10, Jcr4S07166.10, Jcr4S23964.10, Jcr4S13601.20, Jcr4S01312.50, Jcr4S01503.60, Jcr4S02466.60, Jcr4S05014.10, Jcr4S03521.10, Jcr4S02805.30, Jcr4S01858.30, Jcr4S04615.10, Jcr4S00320.120, Jcr4S17330.10, Jcr4S24769.10, Jcr4S10113.10,
Jcr4S12382.10, Jcr4S08311.10, Jcr4S00057.310, Jcr4S04497.20, Jcr4S09570.20, Jcr4S00073.30, Jcr4S04100.30, Jcr4S01846.30, Jcr4S02785.30, Jcr4S03063.20, Jcr4S00327.100, Jcr4S01987.10, Jcr4U30851.10, Jcr4S03029.40, Jcr4U29198.10, Jcr4S04711.20, Jcr4S01376.40, Jcr4S04092.10, Jcr4S07494.70, Jcr4S00591.80, Jcr4S00014.30, Jcr4S07271.20, Jcr4S00256.140, Jcr4S07286.20, Jcr4S00335.100,
Jcr4S15438.10, Jcr4S00910.50, Jcr4S21572.20, Jcr4S08590.10, Jcr4S03390.10, Jcr4S00558.110, Jcr4S01597.40, Jcr4S04079.50, Jcr4S28278.20, Jcr4S12915.30, Jcr4S00281.10, Jcr4S00616.20, Jcr4S03610.80, Jcr4S00304.30, Jcr4S01542.70, Jcr4S02985.30, Jcr4S02781.30, Jcr4S15992.10, Jcr4S12398.10, Jcr4S12810.10, Jcr4S02365.10, Jcr4S09392.20, Jcr4U28756.10, Jcr4S00872.40, Jcr4S10473.10

Regulon: Jcr4S05581.10 targets
